Organism: Canis lupus familiaris

Receptors in cell-cell communication lists:
- CNTFR (Ciliary neurotrophic factor receptor subunit alpha): listed by ConnectomeDB2025; inferred from the human pair; PMID 16051226, 7810882, 8627290
- IL6R: listed by ConnectomeDB2025; inferred from the human pair; PMID 12643274
- IL6ST: listed by ConnectomeDB2025; inferred from the human pair; PMID 16051226
- LIFR (Leukemia inhibitory factor receptor): listed by ConnectomeDB2025; inferred from the human pair; PMID 16051226

Ligand: CNTF